A KEGG organism pathway
Organism: Thermococcus litoralis (Prokaryotes > Archaea > Methanobacteriota > Thermococcus)
Derived from the reference map by orthology, which does not show that the pathway is active here.

Genes
  OCC_12081: preprotein translocase subunit SecY [K03076]
  OCC_09214: preprotein translocase subunit SecD [K03072]
  OCC_09209: preprotein translocase subunit SecF [K03074]
  OCC_03748: signal recognition particle [K03106; EC 3.6.5.4]
  OCC_09838: cell division protein FtsY [K03110]
  secE (OCC_02159): preprotein translocase subunit SecE [K07342]
  OCC_07069: signal recognition particle [K03105]
  OCC_13685: hypothetical protein [K01551; EC 7.3.2.7, 7.3.-.-]
  OCC_00482: signal peptidase [K13280; EC 3.4.21.89]
  OCC_12781: peptidase S24 [K13280; EC 3.4.21.89]

The pathway described above: Protein export - Thermococcus litoralis
KEGG pathway tlt03060
Class: Genetic Information Processing > Folding, sorting and degradation
